Peptidoglycan biosynthesis in Flavobacterium frigidarium
Subsystem of Flavobacterium_frigidarium_A4_bc51__testmultiplegenomes.RAST.fbamodel (TheMEMOLab/SalmonMicrobialGenomeAtlas_SMGA), a genome-scale metabolic model of Flavobacterium frigidarium. It holds 6 reactions and 6 genes.
The model file names no subsystems; reactions are grouped by the subsystem or pathway that their identifiers have in BiGG, VMH, KEGG or MetaCyc, so a group may be only a fragment of its pathway.

1. UDP-N-acetylmuramoyl-L-alanyl-D-glutamyl-L-lysine:alanyl-D-alanine, EC 6.3.2.10
   ATP + Ala-Ala + UDP-N-acetylmuramoyl-L-alanyl-gamma-D-glutamyl-L-lysine -> ADP + Phosphate + H+ + UDPMurAc(oyl-L-Ala-D-gamma-Glu-L-Lys-D-Ala-D-Ala)  (cytosol_0)
   Genes: Flavobacterium_frigidarium_A4_bc51__testmultiplegenomes.RAST.CDS.1875 or Flavobacterium_frigidarium_A4_bc51__testmultiplegenomes.RAST.CDS.2174

2. UDPMurAcoyl L Ala D gamma Glu L Lys D Ala D Ala undecaprenyl phosphate phospho N acetylmuramoyl pentapeptide transferase, EC 2.7.8.13
   Undecaprenylphosphate + UDPMurAc(oyl-L-Ala-D-gamma-Glu-L-Lys-D-Ala-D-Ala) <-> UMP + MurAc(oyl-L-Ala-D-gamma-Glu-L-Lys-D-Ala-D-Ala)-diphospho- undecaprenol  (cytosol_0)
   Genes: Flavobacterium_frigidarium_A4_bc51__testmultiplegenomes.RAST.CDS.2988

3. UDP N acetylmuramoyl L alanyl gamma D glutamyl meso 2 6 diaminopimeloyl D alanyl D alanine undecaprenyl phosphate phospho N acetylmuramoyl pentapeptide transferase, EC 2.7.8.13
   Undecaprenylphosphate + UDP-N-acetylmuramoyl-L-alanyl-D-glutamyl-6-carboxy-L-lysyl-D-alanyl- D-alanine <-> UMP + Undecaprenyl-diphospho-N-acetylmuramoyl-L-alanyl-D-glutamyl-meso-2-6-diaminopimeloyl-D-alanyl-D-alanine  (cytosol_0)
   Genes: Flavobacterium_frigidarium_A4_bc51__testmultiplegenomes.RAST.CDS.2988

4. UDP N acetyl D glucosamine undecaprenyl diphospho N acetylmuramoyl L alanyl gamma D glutamyl meso 2 6 diaminopimeloyl D alanyl D alanine 4 beta N acetylglucosaminlytransferase, EC 2.4.1.227
   UDP-N-acetylglucosamine + Undecaprenyl-diphospho-N-acetylmuramoyl-L-alanyl-D-glutamyl-meso-2-6-diaminopimeloyl-D-alanyl-D-alanine <-> UDP + Undecaprenyl-diphospho-N-acetylmuramoyl--N-acetylglucosamine-L-ala-D-glu-meso-2-6-diaminopimeloyl-D-ala-D-ala  (cytosol_0)
   Genes: Flavobacterium_frigidarium_A4_bc51__testmultiplegenomes.RAST.CDS.2991 or Flavobacterium_frigidarium_A4_bc51__testmultiplegenomes.RAST.CDS.2724

5. UDP N acetyl D glucosamine N acetyl alpha D muramyloyl L Ala gamma D Glu L Lys D Ala D Ala diphosphoundecaprenol 4 beta N acetylglucosaminlytransferase, EC 2.4.1.227
   UDP-N-acetylglucosamine + MurAc(oyl-L-Ala-D-gamma-Glu-L-Lys-D-Ala-D-Ala)-diphospho- undecaprenol <-> UDP + Undecaprenyl-diphospho-N-acetylmuramoyl-(N-acetylglucosamine)-L-alanyl-gamma-D-glutamyl-L-lysyl-D-alanyl-D-alanine  (cytosol_0)
   Genes: Flavobacterium_frigidarium_A4_bc51__testmultiplegenomes.RAST.CDS.2991 or Flavobacterium_frigidarium_A4_bc51__testmultiplegenomes.RAST.CDS.2724

6. Undecaprenyl-diphosphate phosphohydrolase, EC 3.6.1.27
   H2O + Bactoprenyl diphosphate -> Phosphate + 2 H+ + Undecaprenylphosphate  (cytosol_0)
   Genes: Flavobacterium_frigidarium_A4_bc51__testmultiplegenomes.RAST.CDS.2683